Solute transport > carrier-mediated transport > VIT family > metal cation transporter (VIT)
Lolium perenne, MapMan bin assignment (PLAZA 5.0)

Identifier: 24.2.12.1
Parent bin: Solute transport > carrier-mediated transport > VIT family

Genes assigned to this bin (2):
- V3.Lp_chr5_0G12478
- V3.Lp_chr2_0G16044
